7,8-dihydroneopterin triphosphate biosynthesis in Caloramator proteoclasticus DSM 10124

Class: Cofactor biosynthesis. Proteins placed by automatic annotation (unreviewed entries).

Sub-pathway: 7,8-dihydroneopterin triphosphate from GTP
Step 1 of 1: GTP cyclohydrolase I (EC 3.5.4.16). Genes: folE2 (SAMN02746091_02186, A0A1M5AFT1)
  GTP + H2O = 7,8-dihydroneopterin 3'-triphosphate + formate + H(+) [RHEA:17473]
